FMN biosynthesis in Carpinus fangiana

Class: Cofactor biosynthesis. Proteins placed by automatic annotation (unreviewed entries).

Other members. Genes: FH972_022978 (A0A5N6KW33), FH972_024999 (A0A5N6KZR7), FH972_000356 (A0A5N6Q8V7)
